Organism: Pseudomonas syringae pv. coryli. Proteins placed by automatic annotation (unreviewed entries).

Sub-pathway: UDP-4-deoxy-4-formamido-beta-L-arabinose from UDP-alpha-D-glucuronate
Step 1 of 3: UDP-glucuronic acid oxidase (UDP-4-keto-hexauronic acid decarboxylating) (EC 1.1.1.305); UDP-4-amino-4-deoxy-L-arabinose formyltransferase (EC 2.1.2.13). Genes: arnA (ALO75_03767, A0A0P9N4M4)
  UDP-alpha-D-glucuronate + NAD(+) = UDP-beta-L-threo-pentopyranos-4-ulose + CO2 + NADH [RHEA:24702]
  UDP-4-amino-4-deoxy-beta-L-arabinose + (6R)-10-formyltetrahydrofolate = UDP-4-deoxy-4-formamido-beta-L-arabinose + (6S)-5,6,7,8-tetrahydrofolate + H(+) [RHEA:24706]

Pathway: UDP-4-deoxy-4-formamido-beta-L-arabinose biosynthesis (nucleotide-sugar biosynthesis) in Pseudomonas syringae pv. coryli.
